Regulon: Carubv10001409m.g targets
Species: Capsella rubella
Database: PlantRegMap
Method: promoter motif matches that lie in conserved elements or pass the FunTFBS conservation filter

Targets with a functional binding site (FunTFBS) (38):
Carubv10023227m.g, Carubv10027205m.g, Carubv10027759m.g, Carubv10001132m.g, Carubv10014598m.g, Carubv10002728m.g, Carubv10002282m.g, Carubv10025843m.g, Carubv10020130m.g, Carubv10007315m.g, Carubv10024609m.g, Carubv10022374m.g, Carubv10002611m.g, Carubv10013814m.g, Carubv10008692m.g, Carubv10004720m.g, Carubv10013554m.g, Carubv10010395m.g, Carubv10003660m.g, Carubv10001825m.g, Carubv10007995m.g, Carubv10005497m.g, Carubv10017349m.g, Carubv10023854m.g, Carubv10027182m.g,
Carubv10028132m.g, Carubv10014426m.g, Carubv10028051m.g, Carubv10007783m.g, Carubv10020552m.g, Carubv10027178m.g, Carubv10000828m.g, Carubv10014782m.g, Carubv10026709m.g, Carubv10022933m.g, Carubv10011463m.g, Carubv10027216m.g, Carubv10016566m.g

Targets with a motif in a conserved element (111):
Carubv10001220m.g, Carubv10001227m.g, Carubv10001555m.g, Carubv10001570m.g, Carubv10001831m.g, Carubv10002177m.g, Carubv10003280m.g, Carubv10003931m.g, Carubv10004360m.g, Carubv10004567m.g, Carubv10004917m.g, Carubv10005043m.g, Carubv10005235m.g, Carubv10005362m.g, Carubv10005661m.g, Carubv10005664m.g, Carubv10005780m.g, Carubv10005819m.g, Carubv10005994m.g, Carubv10006122m.g, Carubv10006267m.g, Carubv10006670m.g, Carubv10008144m.g, Carubv10008235m.g, Carubv10008468m.g,
Carubv10008647m.g, Carubv10008786m.g, Carubv10009030m.g, Carubv10009657m.g, Carubv10009869m.g, Carubv10009878m.g, Carubv10009905m.g, Carubv10010377m.g, Carubv10010453m.g, Carubv10010529m.g, Carubv10010574m.g, Carubv10010607m.g, Carubv10010716m.g, Carubv10011206m.g, Carubv10011461m.g, Carubv10011531m.g, Carubv10012042m.g, Carubv10012227m.g, Carubv10012234m.g, Carubv10012860m.g, Carubv10012929m.g, Carubv10012998m.g, Carubv10013101m.g, Carubv10013229m.g, Carubv10013260m.g,
Carubv10013377m.g, Carubv10013971m.g, Carubv10013988m.g, Carubv10014046m.g, Carubv10014166m.g, Carubv10014494m.g, Carubv10014506m.g, Carubv10014507m.g, Carubv10014837m.g, Carubv10014987m.g, Carubv10015052m.g, Carubv10015102m.g, Carubv10015191m.g, Carubv10015417m.g, Carubv10015430m.g, Carubv10015711m.g, Carubv10015724m.g, Carubv10015806m.g, Carubv10015865m.g, Carubv10016318m.g, Carubv10016665m.g, Carubv10016692m.g, Carubv10017001m.g, Carubv10017176m.g, Carubv10017713m.g,
Carubv10017806m.g, Carubv10018151m.g, Carubv10018318m.g, Carubv10018894m.g, Carubv10019394m.g, Carubv10019560m.g, Carubv10019591m.g, Carubv10019669m.g, Carubv10020022m.g, Carubv10020834m.g, Carubv10020850m.g, Carubv10020933m.g, Carubv10021265m.g, Carubv10021480m.g, Carubv10022175m.g, Carubv10022623m.g, Carubv10022776m.g, Carubv10024086m.g, Carubv10024523m.g, Carubv10024930m.g, Carubv10024937m.g, Carubv10024972m.g, Carubv10025265m.g, Carubv10025547m.g, Carubv10025976m.g,
Carubv10026323m.g, Carubv10026370m.g, Carubv10026953m.g, Carubv10027017m.g, Carubv10027108m.g, Carubv10027583m.g, Carubv10027753m.g, Carubv10027914m.g, Carubv10028158m.g, Carubv10028467m.g, Carubv10028619m.g
